NAD(+) biosynthesis in Serinicoccus hydrothermalis

Class: Cofactor biosynthesis. Proteins placed by automatic annotation (unreviewed entries).

Sub-pathway: nicotinate D-ribonucleotide from nicotinate
Step 1 of 1: nicotinate phosphoribosyltransferase (EC 6.3.4.21). Genes: SGUI_3226 (A0A1B1NGS3)
  5-phospho-alpha-D-ribose 1-diphosphate + nicotinate + ATP + H2O = nicotinate beta-D-ribonucleotide + ADP + phosphate + diphosphate [RHEA:36163]

Sub-pathway: deamido-NAD(+) from nicotinate D-ribonucleotide
Step 1 of 1: nicotinate-nucleotide adenylyltransferase (EC 2.7.7.18). Genes: nadD (SGUI_0043, A0A1B1N7N6)
  nicotinate beta-D-ribonucleotide + ATP + H(+) = deamido-NAD(+) + diphosphate [RHEA:22860]

Sub-pathway: NAD(+) from deamido-NAD(+) (L-Gln route)
Step 1 of 1: NAD(+) synthase (glutamine-hydrolyzing) (EC 6.3.5.1). Genes: nadE (SGUI_0532, A0A1B1N938)
  deamido-NAD(+) + L-glutamine + ATP + H2O = L-glutamate + AMP + diphosphate + NAD(+) + H(+) [RHEA:24384]

Sub-pathway: quinolinate from L-kynurenine
Step 2 of 3: kynureninase (EC 3.7.1.3). Genes: SGUI_1023 (A0A1B1NAF9)
  3-hydroxy-L-kynurenine + H2O = 3-hydroxyanthranilate + L-alanine + H(+) [RHEA:25143]
  L-kynurenine + H2O = anthranilate + L-alanine + H(+) [RHEA:16813]
